# Cell wall organisation > cutin and suberin > alkyl-hydrocinnamate biosynthesis

Organism: Fragaria vesca
Source: MapMan bin assignment (PLAZA 5.0)

Cell wall organisation > cutin and suberin > alkyl-hydrocinnamate biosynthesis > feruroyl-coenzyme A transferase (2):
FvH4_6g53880, FvH4_5g08760

Identifier: 21.9.2
Parent bin: Cell wall organisation > cutin and suberin
Child terms with annotated genes: Cell wall organisation > cutin and suberin > alkyl-hydrocinnamate biosynthesis > feruroyl-coenzyme A transferase (2)
